Organism: Kozakia baliensis DSM 14400, genome GCF_001787335.1 (Alphaproteobacteria); 34 of 67 orthologous groups of one pathway present.

- DusA, tRNA-dihydrouridine synthase (COG0042; EC 1.3.1.91): A0U89_RS10940 (WP_070403148.1, 362 aa)
- MiaA, tRNA A37 N6-isopentenylltransferase MiaA (COG0324; EC 2.5.1.75): A0U89_RS13040 (WP_083278462.1, 327 aa)
- MiaB, tRNA A37 methylthiotransferase MiaB (COG0621; EC 2.8.4.3): A0U89_RS00740 (WP_070401753.1, 414 aa), A0U89_RS04500 (WP_227004313.1, 457 aa)
- TsaB, tRNA A37 threonylcarbamoyladenosine modification protein TsaB (COG1214): A0U89_RS11435 (WP_227004219.1, 220 aa)
- TsaC, tRNA A37 threonylcarbamoyladenosine synthetase subunit TsaC/SUA5/YrdC (COG0009; EC 2.7.7.87): A0U89_RS09550 (WP_070402967.1, 335 aa)
- TsaD, tRNA A37 threonylcarbamoyltransferase TsaD (COG0533; EC 2.3.1.234): A0U89_RS03700 (WP_070403606.1, 356 aa)
- TsaE, tRNA A37 threonylcarbamoyladenosine biosynthesis protein TsaE (COG0802): A0U89_RS11180 (WP_070403184.1, 143 aa)
- TrmB, tRNA G46 N7-methylase TrmB (COG0220; EC 2.1.1.33): A0U89_RS13260 (WP_070403445.1, 237 aa)
- TrmD, tRNA G37 N-methylase TrmD (COG0336; EC 2.1.1.228): A0U89_RS08505 (WP_070402831.1, 233 aa)
- MnmA, tRNA U34 2-thiouridine synthase MnmA/TrmU, contains the PP-loop ATPase domain (COG0482; EC 2.8.1.13): A0U89_RS02590 (WP_070402003.1, 353 aa)
- MnmE, tRNA U34 5-carboxymethylaminomethyl modifying GTPase MnmE/TrmE (COG0486): A0U89_RS13610 (WP_070403489.1, 431 aa)
- MnmG, tRNA U34 5-carboxymethylaminomethyl modifying enzyme MnmG/GidA (COG0445): A0U89_RS13615 (WP_070403490.1, 618 aa)
- PcnB, tRNA nucleotidyltransferase/poly(A) polymerase (COG0617; EC 2.7.7.72): A0U89_RS09625 (WP_227004202.1, 399 aa)
- QueA, S-adenosylmethionine:tRNA-ribosyltransferase-isomerase (queuine synthetase) (COG0809; EC 2.4.99.17): A0U89_RS10240 (WP_070403047.1, 346 aa)
- QueC, 7-cyano-7-deazaguanine synthase (queuosine biosynthesis) (COG0603; EC 6.3.4.20): A0U89_RS10770 (WP_070403125.1, 233 aa)
- QueD, 6-pyruvoyl-tetrahydropterin synthase (COG0720; EC 4.1.2.50): A0U89_RS10775 (WP_029605524.1, 177 aa)
- QueE, 7-carboxy-7-deazaguanine synthase NrdG/QueE (COG0602; EC:4.3.99.3): A0U89_RS10765 (WP_070403779.1, 213 aa)
- QueFC, NADPH-dependent 7-cyano-7-deazaguanine reductase QueF, C-terminal domain (COG0780; EC 1.7.1.13): A0U89_RS11260 (WP_083278432.1, 157 aa)
- QueG, Epoxyqueuosine reductase QueG (queuosine biosynthesis) (COG1600; EC 1.17.99.6): A0U89_RS10250 (WP_070403049.1, 351 aa)
- SpoU, tRNA G18 (ribose-2'-O)-methylase SpoU (COG0566; EC 2.1.1.34): A0U89_RS13485 (WP_083278564.1, 259 aa)
- TadA, tRNA(Arg) A34 adenosine deaminase TadA (COG0590; EC 3.5.4.33): A0U89_RS00055 (WP_070403498.1, 143 aa)
- RluF, tRNA(Tyr)-35 pseudouridylate synthase RluF (COG1187): A0U89_RS00045 (WP_070401655.1, 266 aa)
- Tgt, Queuine/archaeosine tRNA-ribosyltransferase (COG0343; EC 2.4.2.29): A0U89_RS10245 (WP_070403048.1, 386 aa)
- TilS, tRNA(Ile)-lysidine synthase TilS/MesJ or tRNA-C32 2-thiocytidine synthase TtcA (COG0037; EC 6.3.4.19;EC 2.8.1.-): A0U89_RS03050 (WP_070402060.1, 412 aa)
- Trm4, tRNA-C34 or C48 C5-methylase Trm4/Trm9 (COG0144; EC:2.1.1.229;EC 2.1.1.-): A0U89_RS02545 (WP_083278288.1, 419 aa), A0U89_RS06540 (WP_070402564.1, 430 aa)
- Trm7, tRNA-C32/G34 (ribose-2'-O)-methylase Trm7 (COG0293; EC 2.1.1.205): A0U89_RS04635 (WP_070403635.1, 267 aa)
- TrmJ, tRNA-C32,U32 (ribose-2'-O)-methylase TrmJ or a related methyltransferase (COG0565; EC 2.1.1.200): A0U89_RS03185 (WP_029604334.1, 259 aa)
- Dcm, tRNA-C38 C5-methylase DNMT2/TRDMT1 (COG0270; EC 2.1.1.204): A0U89_RS16445 (WP_070404318.1, 381 aa)
- CmoM, tRNA-U34 5-carboxymethoxyuridine methylase CmoM (COG2227; EC:2.1.1.-): A0U89_RS05575 (WP_070402415.1, 514 aa), A0U89_RS07640 (WP_227004177.1, 245 aa)
- TapT, tRNA-U47 aminocarboxypropyltransferase TapT (COG1187; EC:2.5.1.25): A0U89_RS00045 (WP_070401655.1, 266 aa)
- TrmN6, tRNA1(Val) A37 N6-methylase TrmN6 (COG4123; EC 2.1.1.223): A0U89_RS04430 (WP_070402248.1, 266 aa)
- Trm14, tRNA-G6 N2-methylase Trm14 (COG0116; EC 2.1.1.256): A0U89_RS06335 (WP_070402529.1, 371 aa)
- TruA, tRNA-U38,U39,U40 pseudouridine synthase TruA (COG0101; EC 5.4.99.12): A0U89_RS03445 (WP_227004267.1, 262 aa)
- TruB, tRNA-U55 pseudouridine synthase TruB (COG0130; EC 5.4.99.25): A0U89_RS02495 (WP_070401992.1, 307 aa)
Not found in this genome: MiaE (COG4445), TcdA (COG1179), Bud32 (COG3642), Pcc1 (COG2892), Trm11 (COG1041), MnmC (COG4121), CCA1 (COG1746), Cgi121 (COG1617), Gcd14 (COG2519), Pus10 (COG1258), SEN2 (COG1676), SelU (COG2603), Tan1 (COG1818), Thg1 (COG4021), TiaS (COG1571), TmcA (COG1444), TmcAL (COG1323), Trl1 (COG5324), Trm5 (COG2520), TrmA (COG2265), TrmFO (COG1206), CmoB (COG0500), TrmK (COG2384), TrmL (COG0219), TrmO (COG1720), TrmR (COG4122), TrmY (COG1901), Trm1 (COG1867), Trm10 (COG2419), TruD (COG0585), Tyw1 (COG0731), Tyw3 (COG1590),  (COG2117)

Pathway or system: tRNA modification.
